Pyrimidine catabolism in Virgibacillus necropolis LMG 19488
Subsystem of EMBL GEMs Virgibacillus necropolis LMG 19488, a genome-scale metabolic model of Virgibacillus necropolis LMG 19488. It holds 3 reactions and 3 genes.
The model file names no subsystems; reactions are grouped by the subsystem or pathway that their identifiers have in BiGG, VMH, KEGG or MetaCyc, so a group may be only a fragment of its pathway.

1. Dihydropyrimidinase (5,6-dihydrouracil), EC 3.5.2.2
   5,6-dihydrouracil + H2O -> H+ + N-Carbamoyl-beta-alanine  (cytosol)
   Genes: WP_089531113.1

2. B-ureidopropionase, EC 3.5.1.6
   2 H+ + H2O + N-Carbamoyl-beta-alanine -> Beta-Alanine + CO2 + Ammonium  (cytosol)
   Genes: WP_089531212.1

3. Dihydrouracil dehydrogenase (NADP), EC 1.3.1.2
   5,6-dihydrouracil + Nicotinamide adenine dinucleotide phosphate <-> H+ + Nicotinamide adenine dinucleotide phosphate - reduced + Uracil  (cytosol)
   Genes: WP_089531214.1